AGORA2 Bacteroides intestinalis 341 DSM 17393: Fructose and mannose metabolism
Organism: Bacteroides intestinalis 341 DSM 17393
15 reactions and 16 genes.

1. D-Fructose 1-Phosphate D-Glyceraldehyde-3-Phosphate-Lyase, EC 4.1.2.13
   D-Fructose 1-phosphate <=> Dihydroxyacetone phosphate + D-Glyceraldehyde  (cytosol)
   Genes: 471870.8.peg.3932
   Rhea 30854; KEGG R02568; MetaNetX MNXR99460

2. L-fuculose 1-phosphate aldolase, EC 4.1.2.17
   L-Fuculose 1-phosphate <=> Dihydroxyacetone phosphate + (S)-lactaldehyde  (cytosol)
   Genes: 471870.8.peg.1810
   MetaNetX MNXR82812

3. Rhamnulose-1-phosphate aldolase, EC 4.1.2.19
   L-Rhamnulose 1-phosphate <=> Dihydroxyacetone phosphate + (S)-lactaldehyde  (cytosol)
   Genes: 471870.8.peg.542
   MetaNetX MNXR84117

4. L-fucose isomerase, EC 5.3.1.25
   L-fucose <=> L-fuculose  (cytosol)
   Genes: 471870.8.peg.1809
   MetaNetX MNXR2192

5. L-fuculokinase, EC 2.7.1.51
   ATP + L-fuculose => ADP + L-Fuculose 1-phosphate + H+  (cytosol)
   Genes: 471870.8.peg.1811
   MetaNetX MNXR2193

6. GDP-L-Fucose Synthase, EC 1.1.1.271
   GDP-4-dehydro-6-deoxy-alpha-D-mannose(2-) + H+ + NADPH => GDP-L-fucose(2-) + NADP+  (cytosol)
   Genes: 471870.8.peg.2486
   Rhea 18888; KEGG R05692; MetaNetX MNXR100108

7. Hexokinase (D-Mannose:ATP), EC 2.7.1.1, 2.7.1.7
   ATP + D-Mannose => ADP + H+ + D-Mannose 6-phosphate  (cytosol)
   Rhea 11031; KEGG R01326; MetaNetX MNXR95795

8. Mannose-6-Phosphate Isomerase, EC 5.3.1.8
   D-Mannose 6-phosphate <=> D-Fructose 6-phosphate  (cytosol)
   Genes: 471870.8.peg.2612
   KEGG R01819; MetaNetX MNXR101382

9. Phosphomannomutase, EC 5.4.2.8
   D-Mannose 1-phosphate <=> D-Mannose 6-phosphate  (cytosol)
   Genes: 471870.8.peg.182
   Rhea 11143; KEGG R01818; MetaNetX MNXR101729

10. Mannose-1-Phosphate Guanylyltransferase (GDP), EC 2.7.7.22
   GDP + H+ + D-Mannose 1-phosphate => GDP-alpha-D-mannose(2-) + phosphate  (cytosol)
   Genes: 471870.8.peg.1590
   Rhea 12908; KEGG R00883; MetaNetX MNXR101376

11. Alpha-galactosidase (EC 3.2.1.22)
   H2O + mannotriose (beta-1,4) <=> D-Galactose + Melibiose  (cytosol)
   Genes: 471870.8.peg.1002 or 471870.8.peg.2550 or 471870.8.peg.2881 or 471870.8.peg.3023
   MetaNetX MNXR79744

12. L-rhamnose isomerase, EC 5.3.1.14
   L-Rhamnose <=> L-Rhamnulose  (cytosol)
   Genes: 471870.8.peg.544
   MetaNetX MNXR4630

13. rhamnulokinase, EC 2.7.1.5
   ATP + L-Rhamnulose => ADP + H+ + L-Rhamnulose 1-phosphate  (cytosol)
   Genes: 471870.8.peg.545
   MetaNetX MNXR4631

14. xylose isomerase, EC 5.3.1.5
   D-glucose <=> D-Fructose  (cytosol)
   Genes: 471870.8.peg.2045
   MetaNetX MNXR93649

15. Hexokinase (D-Fructose:ATP), EC 2.7.1.1, 2.7.1.4
   ATP + D-Fructose => ADP + D-Fructose 6-phosphate + H+  (cytosol)
   KEGG R00867; MetaNetX MNXR100614

Genes: 471870.8.peg.3932, 471870.8.peg.1809, 471870.8.peg.1811, 471870.8.peg.1810, 471870.8.peg.2486, 471870.8.peg.1590, 471870.8.peg.2612, 471870.8.peg.1002, 471870.8.peg.2550, 471870.8.peg.2881, 471870.8.peg.3023, 471870.8.peg.182, 471870.8.peg.544, 471870.8.peg.545, 471870.8.peg.542, 471870.8.peg.2045